A KEGG organism pathway
Organism: Wolbachia sp. wRi (Prokaryotes > Bacteria > Alphaproteobacteria > Wolbachia)
Genes are placed on KEGG's reference pathway by orthology. The organism may not use every step.

[Genes]
* pnp (WRi_008390): Polyribonucleotide nucleotidyltransferase [K00962; EC 2.7.7.8]
* ruvC (WRi_001110): crossover junction endodeoxyribonuclease RuvC [K01159; EC 3.1.21.10]
* WRi_004330: replicative DNA helicase [K02314; EC 5.6.2.3]
* WRi_004380: DNA primase, DnaG [K02316; EC 2.7.7.101]
* WRi_006220: DNA polymerase III, alpha subunit [K02337; EC 2.7.7.7]
* dnaN (WRi_011020): DNA polymerase III, beta subunit [K02338; EC 2.7.7.7]
* WRi_004220: DNA polymerase III, delta subunit [K02340; EC 2.7.7.7]
* WRi_007850: DNA polymerase III, delta' subunit, putative [K02341; EC 2.7.7.7]
* dnaQ (WRi_001440): DNA polymerase III, epsilon subunit [K02342; EC 2.7.7.7]
* WRi_010970: DNA polymerase III, gamma/tau subunit [K02343; EC 2.7.7.7]
* ssb (WRi_006180): single-strand binding protein [K03111]
* ruvA (WRi_012870): holliday junction DNA helicase RuvA [K03550]
* ruvB (WRi_012860): Holliday junction DNA helicase RuvB [K03551; EC 5.6.2.4]
* recA (WRi_010830): recombination protein RecA [K03553]
* recO (WRi_002090): DNA repair protein RecO (recombination protein O) [K03584]
* recF (WRi_013130): DNA replication and repair protein RecF [K03629]
* recG (WRi_007900): ATP-dependent DNA helicase RecG [K03655; EC 5.6.2.4]
* uvrD (WRi_009090): DNA helicase II [K03657; EC 5.6.2.4]
* priA (WRi_011780): Primosomal protein N', superfamily II helicase [K04066; EC 5.6.2.4]
* recR (WRi_011550): recombination protein RecR [K06187]
* recJ (WRi_004620): single-stranded-DNA-specific exonuclease [K07462; EC 3.1.-.-]
* WRi_004270: helicase, UvrD/Rep family [K16898; EC 5.6.2.4, 3.1.-.-]
* WRi_008710: hypothetical protein [K16899; EC 5.6.2.4, 3.1.-.-]

This pathway is Homologous recombination - Wolbachia sp. wRi.
KEGG pathway wri03440
Class: Genetic Information Processing > Replication and repair
